# Cell wall organisation > hemicellulose > arabinogalactan > biosynthesis > beta-1,3-galactosyltransferase

Organism: Brassica oleracea
Source: MapMan bin assignment (PLAZA 5.0)

Genes assigned to this bin (14):
BolC5t31970H, BolC5t33908H, BolC4t27124H, BolC5t29119H, BolC5t32534H, BolC8t48682H, BolC7t42710H, BolC6t36647H, BolC6t40197H, BolC3t17005H, BolC4t23273H, BolC5t29724H, BolC5t30801H, BolC8t49768H

Identifier: 21.2.5.1.1
Parent bin: Cell wall organisation > hemicellulose > arabinogalactan > biosynthesis
